Photobacterium_phosphoreum_A38_bc82__testmultiplegenomes.RAST.fbamodel (TheMEMOLab/SalmonMicrobialGenomeAtlas_SMGA): Reactions with no subsystem (part 4 of 4)
Organism: Photobacterium phosphoreum
324 reactions and 310 genes.

238. fatty-acid-CoA thioesterase (tetradecenoate)
   H2O + Tetradecenoyl-CoA => CoA + 2 H+ + tetradecenoate  (cytosol_0)
   Genes: Photobacterium_phosphoreum_A38_bc82__testmultiplegenomes.RAST.CDS.1483

239. 3-hydroxyacyl-[acyl-carrier-protein] dehydratase (n-C16:1), EC 4.2.1.61
   (R)-3-hydroxy-cis-palm-9-eoyl-[acyl-carrier protein] <=> H2O + trans-3-cis-9-palmitoleoyl-[acyl-carrier protein]  (cytosol_0)
   Genes: Photobacterium_phosphoreum_A38_bc82__testmultiplegenomes.RAST.CDS.724 or Photobacterium_phosphoreum_A38_bc82__testmultiplegenomes.RAST.CDS.725

240. polyphosphate kinase, EC 2.7.4.1
   ATP + Phosphate <=> ADP + PPi  (cytosol_0)
   Genes: Photobacterium_phosphoreum_A38_bc82__testmultiplegenomes.RAST.CDS.1750

241. dTDP-6-deoxy-L-mannose:NADP+ 4-oxidoreductase, EC 1.1.1.133
   NADP + GDP-L-rhamnose <=> NADPH + H+ + GDP-4-oxo-L-rhamnose  (cytosol_0)
   Genes: Photobacterium_phosphoreum_A38_bc82__testmultiplegenomes.RAST.CDS.3347

242. aldehyde dehydrogenase (glyoxylate, NAD)
   H2O + NAD + Glyoxalate <=> NADH + 2 H+ + Oxalate  (cytosol_0)
   Genes: Photobacterium_phosphoreum_A38_bc82__testmultiplegenomes.RAST.CDS.4118

243. N-Acetyl-D-glucosamine(anhydrous)N-Acetylmuramyl-tripeptide amidase
   H2O + N-Acetyl-D-glucosamine(anhydrous)N-Acetylmuramyl-tripeptide <=> L-alanine-D-glutamate-meso-2,6-diaminoheptanedioate + N-Acetyl-D-glucosamine(anhydrous)N-Acetylmuramic acid  (cytosol_0)
   Genes: Photobacterium_phosphoreum_A38_bc82__testmultiplegenomes.RAST.CDS.2876 or Photobacterium_phosphoreum_A38_bc82__testmultiplegenomes.RAST.CDS.2165

244. anhydrous-N-Acetylmuramyl-tripeptide amidase
   H2O + 1,6-anhydrous-N-Acetylmuramyl-tripeptide <=> L-alanine-D-glutamate-meso-2,6-diaminoheptanedioate + 1,6-anhydrous-N-Acetylmuramate  (cytosol_0)
   Genes: Photobacterium_phosphoreum_A38_bc82__testmultiplegenomes.RAST.CDS.2876 or Photobacterium_phosphoreum_A38_bc82__testmultiplegenomes.RAST.CDS.2165

245. 1,6-anhydrous-N-Acetylmuramate kinase
   H2O + ATP + 1,6-anhydrous-N-Acetylmuramate => ADP + MurNAc 6-phosphate  (cytosol_0)
   Genes: Photobacterium_phosphoreum_A38_bc82__testmultiplegenomes.RAST.CDS.898

246. anhydrous-N-Acetylmuramyl-tetrapeptide amidase
   H2O + 1,6-anhydrous-N-Acetylmuramyl-tetrapeptide <=> L-alanine-D-glutamate-meso-2,6-diaminoheptanedioate-D-alanine + 1,6-anhydrous-N-Acetylmuramate  (cytosol_0)
   Genes: Photobacterium_phosphoreum_A38_bc82__testmultiplegenomes.RAST.CDS.2876 or Photobacterium_phosphoreum_A38_bc82__testmultiplegenomes.RAST.CDS.2165

247. UDP-N-acetylmuramate:L-alanyl-gamma-D-glutamyl-meso-diaminopimelate-D-alanine ligase
   ATP + UDP-MurNAc + L-alanine-D-glutamate-meso-2,6-diaminoheptanedioate-D-alanine => ADP + Phosphate + H+ + UDP-N-acetylmuramoyl-L-alanyl-D-gamma-glutamyl-meso-2,6-diaminopimelate-D-alanine  (cytosol_0)
   Genes: Photobacterium_phosphoreum_A38_bc82__testmultiplegenomes.RAST.CDS.2097

248. isohexadecanoyl-Diacylglycerol kinase, EC 2.7.1.107
   ATP + 1,2-Diisohexadecanoyl-sn-glycerol => ADP + 1,2-diisohexadecanoyl-sn-glycerol 3-phosphate  (cytosol_0)
   Genes: Photobacterium_phosphoreum_A38_bc82__testmultiplegenomes.RAST.CDS.4818

249. isohexadecanoyl-phosphatidate cytidylyltransferase, EC 2.7.7.41
   CTP + 1,2-diisohexadecanoyl-sn-glycerol 3-phosphate => PPi + H+ + CDP-1,2-diisohexadecanoylglycerol  (cytosol_0)
   Genes: Photobacterium_phosphoreum_A38_bc82__testmultiplegenomes.RAST.CDS.3113 or Photobacterium_phosphoreum_A38_bc82__testmultiplegenomes.RAST.CDS.3114

250. Lysophospholipase L2 (2-acylglycerophosphoglycerol, n-C14:1), EC 3.1.1.5
   H2O + 2-Acyl-sn-glycero-3-phosphoglycerol tetradec-7-enoyl => H+ + Glycerophosphoglycerol + tetradecenoate  (cytosol_0)
   Genes: Photobacterium_phosphoreum_A38_bc82__testmultiplegenomes.RAST.CDS.2527 or Photobacterium_phosphoreum_A38_bc82__testmultiplegenomes.RAST.CDS.3769

251. iron (III) dicitrate transport via ABC system
   H2O [cytosol_0] + ATP [cytosol_0] + 2 Citrate [extracellular_0] + fe3 [extracellular_0] => ADP [cytosol_0] + Phosphate [cytosol_0] + H+ [cytosol_0] + 2 Citrate [cytosol_0] + fe3 [cytosol_0]
   Genes: Photobacterium_phosphoreum_A38_bc82__testmultiplegenomes.RAST.CDS.3890

252. diacylglycerol kinase (n-C18:0), EC 2.7.1.107
   ATP + 1,2-Diacyl-sn-glycerol dioctadecanoyl => ADP + 1,2-dioctadecanoyl-sn-glycerol 3-phosphate  (cytosol_0)
   Genes: Photobacterium_phosphoreum_A38_bc82__testmultiplegenomes.RAST.CDS.4818

253. CDP-diacylglycerol synthetase (n-C18:0), EC 2.7.7.41
   CTP + 1,2-dioctadecanoyl-sn-glycerol 3-phosphate => PPi + H+ + CDP-1,2-dioctadecanoylglycerol  (cytosol_0)
   Genes: Photobacterium_phosphoreum_A38_bc82__testmultiplegenomes.RAST.CDS.3114 or Photobacterium_phosphoreum_A38_bc82__testmultiplegenomes.RAST.CDS.3113

254. Poly(glycerol-phosphate) alpha-glucosyltransferase, EC 2.4.1.52
   45 UDP-glucose + Prenol-45n teichoic acid <=> 45 UDP + Prenol-45n teichoic acid-glucose substituted  (cytosol_0)
   Genes: Photobacterium_phosphoreum_A38_bc82__testmultiplegenomes.RAST.CDS.2619

255. 3-Phospho-D-glyceroyl phosphate phosphohydrolase, EC 3.6.1.7
   H2O + 1,3-Bisphospho-D-glycerate => Phosphate + H+ + 3-Phosphoglycerate  (cytosol_0)
   Genes: Photobacterium_phosphoreum_A38_bc82__testmultiplegenomes.RAST.CDS.4645 or Photobacterium_phosphoreum_A38_bc82__testmultiplegenomes.RAST.CDS.410

256. 13-methyl-3-hydroxy-tetra-decanoyl-ACP hydro-lyase, EC 4.2.1.0
   13-methyl-3-hydroxy-tetra-decanoyl-ACP <=> H2O + 13-methyl-trans-tetra-dec-2-enoyl-ACP  (cytosol_0)
   Genes: Photobacterium_phosphoreum_A38_bc82__testmultiplegenomes.RAST.CDS.725 or Photobacterium_phosphoreum_A38_bc82__testmultiplegenomes.RAST.CDS.724

257. isoheptadecanoyl-Diacylglycerol kinase, EC 2.7.1.107
   ATP + 1,2-Diisoheptadecanoyl-sn-glycerol <=> ADP + 1,2-diisoheptadecanoyl-sn-glycerol 3-phosphate  (cytosol_0)
   Genes: Photobacterium_phosphoreum_A38_bc82__testmultiplegenomes.RAST.CDS.4818

258. isoheptadecanoyl-phosphatidate cytidylyltransferase, EC 2.7.7.41
   CTP + 1,2-diisoheptadecanoyl-sn-glycerol 3-phosphate => PPi + H+ + CDP-1,2-diisoheptadecanoylglycerol  (cytosol_0)
   Genes: Photobacterium_phosphoreum_A38_bc82__testmultiplegenomes.RAST.CDS.3114 or Photobacterium_phosphoreum_A38_bc82__testmultiplegenomes.RAST.CDS.3113

259. 3-hydroxyacyl-[acyl-carrier-protein] dehydratase (n-C18:0), EC 4.2.1.61
   R-3-Hydroxyoctadecanoyl-acyl-carrierprotein- <=> H2O + trans-octadec-2-enoyl-[acyl-carrier protein]  (cytosol_0)
   Genes: Photobacterium_phosphoreum_A38_bc82__testmultiplegenomes.RAST.CDS.3121

260. 10-methyl-3-hydroxy-dodecanoyl-ACP hydro-lyase, EC 4.2.1.0
   10-methyl-3-hydroxy-dodecanoyl-ACP <=> H2O + 10-methyl-trans-dodec-2-enoyl-ACP  (cytosol_0)
   Genes: Photobacterium_phosphoreum_A38_bc82__testmultiplegenomes.RAST.CDS.3121 or (Photobacterium_phosphoreum_A38_bc82__testmultiplegenomes.RAST.CDS.724 or Photobacterium_phosphoreum_A38_bc82__testmultiplegenomes.RAST.CDS.725)

261. 3-Oxooctodecanoyl-ACP:malonyl-[acyl-carrier-protein] C-acyltransferase (decarboxylating), EC 2.3.1.0
   hexadecanoyl-acp + Malonyl-acyl-carrierprotein- => CO2 + ACP + 3-Oxooctodecanoyl-ACP  (cytosol_0)
   Genes: Photobacterium_phosphoreum_A38_bc82__testmultiplegenomes.RAST.CDS.3373 or (Photobacterium_phosphoreum_A38_bc82__testmultiplegenomes.RAST.CDS.183 or Photobacterium_phosphoreum_A38_bc82__testmultiplegenomes.RAST.CDS.4400) or Photobacterium_phosphoreum_A38_bc82__testmultiplegenomes.RAST.CDS.3508 or Photobacterium_phosphoreum_A38_bc82__testmultiplegenomes.RAST.CDS.3522

262. 3-Hydroxyoctodecanoyl-ACP:NADP+ oxidoreductase, EC 1.1.1.0
   NADPH + H+ + 3-Oxooctodecanoyl-ACP <=> NADP + 3-Hydroxyoctodecanoyl-ACP  (cytosol_0)
   Genes: Photobacterium_phosphoreum_A38_bc82__testmultiplegenomes.RAST.CDS.180 or Photobacterium_phosphoreum_A38_bc82__testmultiplegenomes.RAST.CDS.181

263. trans-Octodec-2-enoyl-ACP hydro-lyase, EC 4.2.1.0
   3-Hydroxyoctodecanoyl-ACP <=> H2O + trans-Octodec-2-enoyl-ACP  (cytosol_0)
   Genes: Photobacterium_phosphoreum_A38_bc82__testmultiplegenomes.RAST.CDS.3121

264. isopentadecanoyl-lipoteichoic acid synthesis (n=24), linked, N-acetylglucosamine substituted, EC 2.7.8.-
   24 UDP-N-acetylglucosamine + Isopentadecanoyllipoteichoic acid (n=24), linked, unsubstituted <=> 24 UDP + Isopentadecanoyllipoteichoic acid (n=24), linked, N-acetyl-D-glucosamine  (cytosol_0)
   Genes: Photobacterium_phosphoreum_A38_bc82__testmultiplegenomes.RAST.CDS.1586

265. rxn04132
   H2O + 5-Hydroxyisourate => CO2 + H+ + (R)-Allantoin  (cytosol_0)
   Genes: unknown gene

266. nitric oxide, NAD(P)H2:oxygen oxidoreductase, EC 1.14.12.17
   NADH + 2 O2 + 2 NO => NAD + H+ + 2 Nitrate  (cytosol_0)
   Genes: Photobacterium_phosphoreum_A38_bc82__testmultiplegenomes.RAST.CDS.2152

267. anteisopentadecanoyl-Diacylglycerol kinase, EC 2.7.1.107
   ATP + 1,2-Dianteisopentadecanoyl-sn-glycerol <=> ADP + 1,2-dianteisopentadecanoyl-sn-glycerol 3-phosphate  (cytosol_0)
   Genes: Photobacterium_phosphoreum_A38_bc82__testmultiplegenomes.RAST.CDS.4818

268. anteisopentadecanoyl-phosphatidate cytidylyltransferase, EC 2.7.7.41
   CTP + 1,2-dianteisopentadecanoyl-sn-glycerol 3-phosphate => PPi + H+ + CDP-1,2-dianteisopentadecanoylglycerol  (cytosol_0)
   Genes: Photobacterium_phosphoreum_A38_bc82__testmultiplegenomes.RAST.CDS.3113 or Photobacterium_phosphoreum_A38_bc82__testmultiplegenomes.RAST.CDS.3114

269. 9-methyl-3-hydroxy-decanoyl-ACP hydro-lyase, EC 4.2.1.0
   9-methyl-3-hydroxy-decanoyl-ACP <=> H2O + 9-methyl-trans-dec-2-enoyl-ACP  (cytosol_0)
   Genes: Photobacterium_phosphoreum_A38_bc82__testmultiplegenomes.RAST.CDS.724 or Photobacterium_phosphoreum_A38_bc82__testmultiplegenomes.RAST.CDS.725

270. Lysophospholipase L2 (2-acylglycerophosphoethanolamine, n-C14:1), EC 3.1.1.5
   H2O + 2-Acyl-sn-glycero-3-phosphoethanolamine tetradec-7-enoyl => H+ + Glycerophosphoethanolamine + tetradecenoate  (cytosol_0)
   Genes: Photobacterium_phosphoreum_A38_bc82__testmultiplegenomes.RAST.CDS.3769 or Photobacterium_phosphoreum_A38_bc82__testmultiplegenomes.RAST.CDS.2527

271. FACOAL140(ISO), EC 6.2.1.3
   ATP + CoA + fa1 => PPi + AMP + fa1coa  (cytosol_0)
   Genes: Photobacterium_phosphoreum_A38_bc82__testmultiplegenomes.RAST.CDS.3592 or Photobacterium_phosphoreum_A38_bc82__testmultiplegenomes.RAST.CDS.1355 or Photobacterium_phosphoreum_A38_bc82__testmultiplegenomes.RAST.CDS.2048

272. isotetradecanoyl-lipoteichoic acid synthesis (n=24), linked, glucose substituted, EC 2.4.1.52
   24 UDP-glucose + Isotetradecanoyllipoteichoic acid (n=24), linked, unsubstituted <=> 24 UDP + Isotetradecanoyllipoteichoic acid (n=24), linked, glucose substituted  (cytosol_0)
   Genes: Photobacterium_phosphoreum_A38_bc82__testmultiplegenomes.RAST.CDS.2619

273. nitric oxide, NADPH2:oxygen oxidoreductase, EC 1.14.12.17
   NADPH + 2 O2 + 2 NO => NADP + H+ + 2 Nitrate  (cytosol_0)
   Genes: Photobacterium_phosphoreum_A38_bc82__testmultiplegenomes.RAST.CDS.2152

274. PPTT, EC 2.5.1.-, 2.5.1.33
   Isopentenyldiphosphate + pendp => PPi + H+ + all-trans-Hexaprenyl diphosphate  (cytosol_0)
   Genes: Photobacterium_phosphoreum_A38_bc82__testmultiplegenomes.RAST.CDS.2091

275. trans-hexaprenyltranstransferase, EC 2.5.1.-, 2.5.1.30
   Isopentenyldiphosphate + all-trans-Hexaprenyl diphosphate => PPi + H+ + all-trans-Heptaprenyl diphosphate  (cytosol_0)
   Genes: Photobacterium_phosphoreum_A38_bc82__testmultiplegenomes.RAST.CDS.2091

276. FACOAL170(ISO), EC 6.2.1.3
   ATP + CoA + fa11 => PPi + AMP + fa11coa  (cytosol_0)
   Genes: Photobacterium_phosphoreum_A38_bc82__testmultiplegenomes.RAST.CDS.3592 or Photobacterium_phosphoreum_A38_bc82__testmultiplegenomes.RAST.CDS.2048 or Photobacterium_phosphoreum_A38_bc82__testmultiplegenomes.RAST.CDS.1355

277. 4-methyl-3-hydroxy-hexanoyl-ACP hydro-lyase, EC 4.2.1.0
   4-methyl-3-hydroxy-hexanoyl-ACP <=> H2O + 4-methyl-trans-hex-2-enoyl-ACP  (cytosol_0)
   Genes: Photobacterium_phosphoreum_A38_bc82__testmultiplegenomes.RAST.CDS.3121 or (Photobacterium_phosphoreum_A38_bc82__testmultiplegenomes.RAST.CDS.725 or Photobacterium_phosphoreum_A38_bc82__testmultiplegenomes.RAST.CDS.724)

278. isohexadecanoyl-lipoteichoic acid synthesis (n=24), linked, glucose substituted, EC 2.4.1.52
   24 UDP-glucose + Isohexadecanoyllipoteichoic acid (n=24), linked, unsubstituted <=> 24 UDP + Isohexadecanoyllipoteichoic acid (n=24), linked, glucose substituted  (cytosol_0)
   Genes: Photobacterium_phosphoreum_A38_bc82__testmultiplegenomes.RAST.CDS.2619

279. stearoyl-lipoteichoic acid synthesis (n=24), linked, N-acetylglucosamine substituted, EC 2.7.8.-
   24 UDP-N-acetylglucosamine + Stearoyllipoteichoic acid (n=24), linked, unsubstituted <=> 24 UDP + Stearoyllipoteichoic acid (n=24), linked, N-acetyl-D-glucosamine  (cytosol_0)
   Genes: Photobacterium_phosphoreum_A38_bc82__testmultiplegenomes.RAST.CDS.1586

280. FACOAL150(ISO), EC 6.2.1.3
   ATP + CoA + fa3 => PPi + AMP + fa3coa  (cytosol_0)
   Genes: Photobacterium_phosphoreum_A38_bc82__testmultiplegenomes.RAST.CDS.3592 or Photobacterium_phosphoreum_A38_bc82__testmultiplegenomes.RAST.CDS.2048 or Photobacterium_phosphoreum_A38_bc82__testmultiplegenomes.RAST.CDS.1355

281. isohexadecanoyl-lipoteichoic acid synthesis (n=24), linked, N-acetylglucosamine substituted, EC 2.7.8.-
   24 UDP-N-acetylglucosamine + Isohexadecanoyllipoteichoic acid (n=24), linked, unsubstituted <=> 24 UDP + Isohexadecanoyllipoteichoic acid (n=24), linked, N-acetyl-D-glucosamine  (cytosol_0)
   Genes: Photobacterium_phosphoreum_A38_bc82__testmultiplegenomes.RAST.CDS.1586

282. Lysophospholipase L2 (2-acylglycerophosphotidate, n-C14:1), EC 3.1.1.5
   H2O + 2-tetradec-7-enoyl-sn-glycerol 3-phosphate => 2 H+ + Glycerol-3-phosphate + tetradecenoate  (cytosol_0)
   Genes: Photobacterium_phosphoreum_A38_bc82__testmultiplegenomes.RAST.CDS.2527 or Photobacterium_phosphoreum_A38_bc82__testmultiplegenomes.RAST.CDS.3769

283. murein D,D-endopeptidase (murein4px4px4p) (periplasm)
   H2O + three disacharide linked murein units (tetrapeptide crosslinked tetrapeptide (A2pm->D-ala) & tetrapeptide corsslinked tetrapeptide (A2pm->D-ala)) (middle of chain) <=> three disacharide linked murein units (tetrapeptide crosslinked tetrapeptide (A2pm->D-ala), one uncrosslinked tetrapaptide) (middle of chain)  (cytosol_0)
   Genes: Photobacterium_phosphoreum_A38_bc82__testmultiplegenomes.RAST.CDS.3180 or Photobacterium_phosphoreum_A38_bc82__testmultiplegenomes.RAST.CDS.1864 or Photobacterium_phosphoreum_A38_bc82__testmultiplegenomes.RAST.CDS.4587 or Photobacterium_phosphoreum_A38_bc82__testmultiplegenomes.RAST.CDS.4586 or Photobacterium_phosphoreum_A38_bc82__testmultiplegenomes.RAST.CDS.754

284. diacylglycerol kinase (n-C12:0), EC 2.7.1.107
   ATP + 1,2-Diacyl-sn-glycerol didodecanoyl => ADP + 1,2-didodecanoyl-sn-glycerol 3-phosphate  (cytosol_0)
   Genes: Photobacterium_phosphoreum_A38_bc82__testmultiplegenomes.RAST.CDS.4818

285. CDP-diacylglycerol synthetase (n-C12:0), EC 2.7.7.41
   CTP + 1,2-didodecanoyl-sn-glycerol 3-phosphate => PPi + H+ + CDP-1,2-didodecanoylglycerol  (cytosol_0)
   Genes: Photobacterium_phosphoreum_A38_bc82__testmultiplegenomes.RAST.CDS.3113 or Photobacterium_phosphoreum_A38_bc82__testmultiplegenomes.RAST.CDS.3114

286. nucleoside-triphosphatase (XTP), EC 3.6.1.-, 3.6.1.15
   H2O + XTP => Phosphate + H+ + XDP  (cytosol_0)
   Genes: Photobacterium_phosphoreum_A38_bc82__testmultiplegenomes.RAST.CDS.1814

287. Gp4G hydrolase
   H2O + GppppG <=> 2 GDP  (cytosol_0)
   Genes: Photobacterium_phosphoreum_A38_bc82__testmultiplegenomes.RAST.CDS.2081

288. Undecaprenyl-diphospho-N-acetylmuramoyl-(N-acetylglucosamine)-, EC 6.3.1.2
   ATP + NH3 + Undecaprenyl-diphospho-N-acetylmuramoyl--N-acetylglucosamine-L-ala-D-glu-meso-2-6-diaminopimeloyl-D-ala-D-ala => ADP + Phosphate + H+ + Undecaprenyl-diphospho-N-acetylmuramoyl-(N-acetylglucosamine)-L-alanyl-D-glutaminyl-meso-2,6-diaminopimeloyl-D-alanyl-D-alanine  (cytosol_0)
   Genes: Photobacterium_phosphoreum_A38_bc82__testmultiplegenomes.RAST.CDS.2287

289. rxn04133
   H2O + 5-Hydroxyisourate => CO2 + H+ + Allantoin  (cytosol_0)
   Genes: unknown gene

290. 3-hydroxyacyl-[acyl-carrier-protein] dehydratase (n-C14:1), EC 4.2.1.61
   (R)-3-hydroxy-cis-myristol-7-eoyl-[acyl-carrier protein] <=> H2O + trans-3-cis-7-myristoleoyl-[acyl-carrier protein]  (cytosol_0)
   Genes: Photobacterium_phosphoreum_A38_bc82__testmultiplegenomes.RAST.CDS.3121 or (Photobacterium_phosphoreum_A38_bc82__testmultiplegenomes.RAST.CDS.724 or Photobacterium_phosphoreum_A38_bc82__testmultiplegenomes.RAST.CDS.725)

291. stearoyl-lipoteichoic acid synthesis (n=24), linked, glucose substituted, EC 2.4.1.52
   24 UDP-glucose + Stearoyllipoteichoic acid (n=24), linked, unsubstituted <=> 24 UDP + Stearoyllipoteichoic acid (n=24), linked, glucose substituted  (cytosol_0)
   Genes: Photobacterium_phosphoreum_A38_bc82__testmultiplegenomes.RAST.CDS.2619

292. myristoyl-lipoteichoic acid synthesis (n=24), linked, N-acetylglucosamine substituted, EC 2.7.8.-
   24 UDP-N-acetylglucosamine + Myristoyllipoteichoic acid (n=24), linked, unsubstituted <=> 24 UDP + Myristoyllipoteichoic acid (n=24), linked, N-acetyl-D-glucosamine  (cytosol_0)
   Genes: Photobacterium_phosphoreum_A38_bc82__testmultiplegenomes.RAST.CDS.1586

293. Cystathionine L-homocysteine-lyase (deaminating), EC 4.4.1.8
   H2O + Cystathionine => NH3 + Pyruvate + Homocysteine  (cytosol_0)
   Genes: Photobacterium_phosphoreum_A38_bc82__testmultiplegenomes.RAST.CDS.847

294. 4-amino-2-methyl-5-phosphomethylpyrimidine synthetase
   H2O + NAD + AIR <=> NADH + 2 Formate + 4 H+ + 4-Amino-5-phosphomethyl-2-methylpyrimidine  (cytosol_0)
   Genes: Photobacterium_phosphoreum_A38_bc82__testmultiplegenomes.RAST.CDS.2356

295. isotetradecanoyl-Diacylglycerol kinase, EC 2.7.1.107
   ATP + 1,2-Diisotetradecanoyl-sn-glycerol <=> ADP + 1,2-diisotetradecanoyl-sn-glycerol 3-phosphate  (cytosol_0)
   Genes: Photobacterium_phosphoreum_A38_bc82__testmultiplegenomes.RAST.CDS.4818

296. isotetradecanoyl-phosphatidate cytidylyltransferase, EC 2.7.7.41
   CTP + 1,2-diisotetradecanoyl-sn-glycerol 3-phosphate => PPi + H+ + CDP-1,2-diisotetradecanoylglycerol  (cytosol_0)
   Genes: Photobacterium_phosphoreum_A38_bc82__testmultiplegenomes.RAST.CDS.3113 or Photobacterium_phosphoreum_A38_bc82__testmultiplegenomes.RAST.CDS.3114

297. isotetradecanoyl-lipoteichoic acid synthesis (n=24), linked, N-acetylglucosamine substituted, EC 2.7.8.-
   24 UDP-N-acetylglucosamine + Isotetradecanoyllipoteichoic acid (n=24), linked, unsubstituted <=> 24 UDP + Isotetradecanoyllipoteichoic acid (n=24), linked, N-acetyl-D-glucosamine  (cytosol_0)
   Genes: Photobacterium_phosphoreum_A38_bc82__testmultiplegenomes.RAST.CDS.1586

298. polyphosphate kinase, EC 2.7.4.1
   ATP + PPi + H+ <=> ADP + Triphosphate  (cytosol_0)
   Genes: Photobacterium_phosphoreum_A38_bc82__testmultiplegenomes.RAST.CDS.1750

299. Triphosphate phosphohydrolase, EC 3.6.1.1, 3.6.1.25
   H2O + Triphosphate => Phosphate + PPi + 2 H+  (cytosol_0)
   Genes: Photobacterium_phosphoreum_A38_bc82__testmultiplegenomes.RAST.CDS.2026

300. adenylate kinase (Inorganic triphosphate)
   AMP + Triphosphate <=> ADP + PPi  (cytosol_0)
   Genes: Photobacterium_phosphoreum_A38_bc82__testmultiplegenomes.RAST.CDS.1410

301. rxn42230_c0, EC 2.5.1.17
   2 ATP + Reduced-Flavoproteins + 2 Cbi(II) <=> 3 H+ + 2 Triphosphate + 2 Adenosyl cobinamide + Oxidized-Flavoproteins  (cytosol_0)
   Genes: Photobacterium_phosphoreum_A38_bc82__testmultiplegenomes.RAST.CDS.2421 or Photobacterium_phosphoreum_A38_bc82__testmultiplegenomes.RAST.CDS.167

302. Nucleoside triphosphate pyrophosphorylase (dttp), EC 3.6.1.-
   H2O + TTP => PPi + 2 H+ + dTMP  (cytosol_0)
   Genes: Photobacterium_phosphoreum_A38_bc82__testmultiplegenomes.RAST.CDS.2996

303. diacylglycerol kinase (n-C14:0), EC 2.7.1.107
   ATP + 1,2-Diacyl-sn-glycerol ditetradecanoyl => ADP + 1,2-ditetradecanoyl-sn-glycerol 3-phosphate  (cytosol_0)
   Genes: Photobacterium_phosphoreum_A38_bc82__testmultiplegenomes.RAST.CDS.4818

304. (S)-2-Aceto-2-hydroxybutanoate pyruvate-lyase (carboxylating), EC 2.2.1.6
   2-Oxobutyrate + 2-Hydroxyethyl-ThPP <=> TPP + 2-Aceto-2-hydroxybutanoate  (cytosol_0)
   Genes: (Photobacterium_phosphoreum_A38_bc82__testmultiplegenomes.RAST.CDS.2386 or Photobacterium_phosphoreum_A38_bc82__testmultiplegenomes.RAST.CDS.2046) and (Photobacterium_phosphoreum_A38_bc82__testmultiplegenomes.RAST.CDS.2047 or Photobacterium_phosphoreum_A38_bc82__testmultiplegenomes.RAST.CDS.2385)

305. 4-(phosphonooxy)threonine:NAD oxidoreductase, EC 1.1.1.262
   NAD + 4-(Phosphonooxy)-threonine => NADH + CO2 + 3-Amino-2-oxopropyl phosphate  (cytosol_0)
   Genes: Photobacterium_phosphoreum_A38_bc82__testmultiplegenomes.RAST.CDS.2076 or Photobacterium_phosphoreum_A38_bc82__testmultiplegenomes.RAST.CDS.2077 or Photobacterium_phosphoreum_A38_bc82__testmultiplegenomes.RAST.CDS.2078

306. diacylglycerol kinase (n-C16:1), EC 2.7.1.107
   ATP + 1,2-Diacyl-sn-glycerol dihexadec-9-enoyl => ADP + 1,2-dihexadec-9-enoyl-sn-glycerol 3-phosphate  (cytosol_0)
   Genes: Photobacterium_phosphoreum_A38_bc82__testmultiplegenomes.RAST.CDS.4818

307. CDP-diacylglycerol synthetase (n-C16:1), EC 2.7.7.41
   CTP + 1,2-dihexadec-9-enoyl-sn-glycerol 3-phosphate => PPi + H+ + CDP-1,2-dihexadec-9-enoylglycerol  (cytosol_0)
   Genes: Photobacterium_phosphoreum_A38_bc82__testmultiplegenomes.RAST.CDS.3114 or Photobacterium_phosphoreum_A38_bc82__testmultiplegenomes.RAST.CDS.3113

308. RXN-13329
   NH3 + Glyoxalate => H2O + Iminoglycine  (cytosol_0)
   Genes: unknown gene

309. enterobactin Fe(III) binding (spontaneous)
   Enterobactin + fe3 => Fe-enterochlin  (extracellular_0)
   Genes: unknown gene

310. LPS heptose kinase I (LPS core synthesis)
   ATP + heptosyl-heptosyl-kdo2-lipidA => phospho-heptosyl-heptosyl-kdo2-lipidA + 4 H+ + ADP  (cytosol_0)
   Genes: unknown gene

311. heptosyltransferase III (LPS core synthesis)
   phospho-heptosyl-heptosyl-kdo2-lipidA + ADP-L-glycero-D-manno-heptose => heptosyl-phospho-heptosyl-heptosyl-kdo2-lipidA + ADP  (cytosol_0)
   Genes: unknown gene

312. LPS heptose kinase II (LPS core synthesis)
   ATP + heptosyl-phospho-heptosyl-heptosyl-kdo2-lipidA => H+ + ADP + phospho-heptosyl-phospho-heptosyl-heptosyl-kdo2-lipidA  (cytosol_0)
   Genes: unknown gene

313. 3-deoxy-D-manno-octulosonic acid transferase III (LPS core biosynthesis)
   CMP-KDO + phospho-heptosyl-phospho-heptosyl-heptosyl-kdo2-lipidA => H+ + kdo-phospho-heptosyl-phospho-heptosyl-heptosyl-kdo2-lipidA + CMP  (cytosol_0)
   Genes: unknown gene

314. rhamnosyltransferase I (LPS core biosynthesis)
   4 H+ + kdo-phospho-heptosyl-phospho-heptosyl-heptosyl-kdo2-lipidA + dTDP-rhamnose => inner core oligosaccharide lipid A + dTDP  (cytosol_0)
   Genes: unknown gene

315. glucosyltransferase I (LPS core synthesis)
   inner core oligosaccharide lipid A + UDP-glucose => UDP + glucosyl-inner core oligosaccharide lipid A + 4 H+  (cytosol_0)
   Genes: unknown gene

316. galactosyltransferase I (LPS core synthesis)
   UDP-glucose + glucosyl-inner core oligosaccharide lipid A => UDP + galactosyl-glucosyl-inner core oligosaccharide lipid A  (cytosol_0)
   Genes: unknown gene

317. glucosyltransferase II (LPS core synthesis)
   galactosyl-glucosyl-inner core oligosaccharide lipid A + UDP-glucose => UDP + glucosyl-galactosyl-glucosyl-inner core oligosaccharide lipid A  (cytosol_0)
   Genes: unknown gene

318. glucosyltransferase III (LPS core synthesis)
   glucosyl-galactosyl-glucosyl-inner core oligosaccharide lipid A + UDP-glucose => UDP + glucosyl-glucosyl-galactosyl-glucosyl-inner core oligosaccharide lipid A  (cytosol_0)
   Genes: unknown gene

319. heptosyltransferase IV (LPS core synthesis)
   ADP-L-glycero-D-manno-heptose + glucosyl-glucosyl-galactosyl-glucosyl-inner core oligosaccharide lipid A => core oligosaccharide lipid A + ADP  (cytosol_0)
   Genes: unknown gene

320. 2C methyl D erythritol 2 4 cyclodiphosphate dehydratase
   NADH + H+ + 2-C-methyl-D-erythritol2-4-cyclodiphosphate => H2O + NAD + 1-Hydroxy-2-methyl-2-butenyl 4-diphosphate  (cytosol_0)
   Genes: unknown gene

321. biotin-carboxyl-carrier-protein:carbon-dioxide ligase (ADP-forming), EC 6.3.4.14
   ATP + H2CO3 + Holo-[carboxylase] => ADP + Phosphate + H+ + Carboxybiotin-carboxyl-carrier protein  (cytosol_0)
   Genes: (Photobacterium_phosphoreum_A38_bc82__testmultiplegenomes.RAST.CDS.2243 or Photobacterium_phosphoreum_A38_bc82__testmultiplegenomes.RAST.CDS.2244) and Photobacterium_phosphoreum_A38_bc82__testmultiplegenomes.RAST.CDS.2200 and Photobacterium_phosphoreum_A38_bc82__testmultiplegenomes.RAST.CDS.2201

322. Acetyl-CoA:carbon-dioxide ligase (ADP-forming), EC 6.4.1.2
   Acetyl-CoA + Carboxybiotin-carboxyl-carrier protein => Malonyl-CoA + Holo-[carboxylase]  (cytosol_0)
   Genes: Photobacterium_phosphoreum_A38_bc82__testmultiplegenomes.RAST.CDS.3381 and (Photobacterium_phosphoreum_A38_bc82__testmultiplegenomes.RAST.CDS.3128 or Photobacterium_phosphoreum_A38_bc82__testmultiplegenomes.RAST.CDS.3129)

323. reduced riboflavin NAD plus oxidoreductase, EC 1.5.1.30, 1.5.1.41
   NADH + 2 H+ + Riboflavin <=> NAD + Reduced riboflavin  (cytosol_0)
   Genes: Photobacterium_phosphoreum_A38_bc82__testmultiplegenomes.RAST.CDS.2499

324. reduced-riboflavin:NADP+ oxidoreductase, EC 1.5.1.30, 1.5.1.41
   NADP + Reduced riboflavin <=> NADPH + 2 H+ + Riboflavin  (cytosol_0)
   Genes: Photobacterium_phosphoreum_A38_bc82__testmultiplegenomes.RAST.CDS.2499